Organism: Chenopodium quinoa
Source: MapMan bin assignment (MapMan store resource 546)

Genes assigned to this bin (3):
- aur62012258-ra
- aur62044674-ra
- aur62022891-ra

MapMan bin: Phytohormone action > jasmonic acid > conjugation and degradation > jasmonic acid oxidase (JOX/JAO)
Identifier: 11.7.3.5
Parent bin: Phytohormone action > jasmonic acid > conjugation and degradation
